Organism: Corythaixoides concolor. Proteins placed by automatic annotation (unreviewed entries).

Sub-pathway: glutaryl-CoA from L-lysine
Step 1 of 6: saccharopine dehydrogenase (NAD(+), L-glutamate-forming) (EC 1.5.1.9); saccharopine dehydrogenase (NADP(+), L-lysine-forming) (EC 1.5.1.8). Genes: Aass (CORCON_R03731, A0A7L0FCX3)
  L-saccharopine + NAD(+) + H2O = (S)-2-amino-6-oxohexanoate + L-glutamate + NADH + H(+) [RHEA:24520]
  L-saccharopine + NADP(+) + H2O = L-lysine + 2-oxoglutarate + NADPH + H(+) [RHEA:19373]

Not placed at a step:
Other members. Genes: Dlst (CORCON_R01725, A0A7L0EZM3)

Pathway: L-lysine degradation via saccharopine pathway (amino-acid degradation) in Corythaixoides concolor.
